L-valine biosynthesis in Sedimentisphaera salicampi

Class: Amino-acid biosynthesis. Proteins placed by automatic annotation (unreviewed entries).

Sub-pathway: L-valine from pyruvate
Step 1 of 4: acetolactate synthase (EC 2.2.1.6). Genes: ilvH (STSP1_01156, A0A1W6LLX1), ilvB (STSP1_01157, A0A1W6LLY0)
  2 pyruvate + H(+) = (2S)-2-acetolactate + CO2 [RHEA:25249]
Step 2 of 4: ketol-acid reductoisomerase (NADP(+)) (EC 1.1.1.86); ketol-acid reductoisomerase [NAD(P)(+)] (EC 1.1.1.383). Genes: ilvC (STSP1_01155, A0A1W6LLZ9)
  (2R)-2,3-dihydroxy-3-methylbutanoate + NADP(+) = (2S)-2-acetolactate + NADPH + H(+) [RHEA:22068]
  (2R,3R)-2,3-dihydroxy-3-methylpentanoate + NADP(+) = (S)-2-ethyl-2-hydroxy-3-oxobutanoate + NADPH + H(+) [RHEA:13493]
Step 3 of 4: dihydroxy-acid dehydratase (EC 4.2.1.9). Genes: ilvD (STSP1_01771, A0A1W6LNP6)
  (2R,3R)-2,3-dihydroxy-3-methylpentanoate = (S)-3-methyl-2-oxopentanoate + H2O [RHEA:27694]
  (2R)-2,3-dihydroxy-3-methylbutanoate = 3-methyl-2-oxobutanoate + H2O [RHEA:24809]
Step 4 of 4: branched-chain-amino-acid transaminase (EC 2.6.1.42). Genes: ilvE (STSP1_00006, A0A1W6LIS6)
  L-leucine + 2-oxoglutarate = 4-methyl-2-oxopentanoate + L-glutamate [RHEA:18321]
  L-valine + 2-oxoglutarate = 3-methyl-2-oxobutanoate + L-glutamate [RHEA:24813]
  L-isoleucine + 2-oxoglutarate = (S)-3-methyl-2-oxopentanoate + L-glutamate [RHEA:24801]
